Pentose and glucuronate interconversions in Cupriavidus metallidurans CH34
Subsystem of AGORA2 Cupriavidus metallidurans CH34, a genome-scale metabolic model of Cupriavidus metallidurans CH34, version 2.01. It holds 5 reactions and 7 genes.

1. 2,5-dioxopentanoate:NADP+ 5-oxidoreductase, EC 1.2.1.3, 1.2.1.26
   2,5-Dioxopentanoate + H2O + NADP+ ⇌ 2-Oxoglutarate + 2 H+ + NADPH  (cytosol)
   Genes: RMET_RS26100
   MetaNetX MNXR5727

2. arabinose-5-phosphate isomerase, EC 5.3.1.13
   D-ribulose 5-phosphate(2-) ⇌ D-Arabinose 5-phosphate  (cytosol)
   Genes: RMET_RS29260 or RMET_RS01560
   MetaNetX MNXR300

3. 2-dehydro-3-deoxygluconokinase, EC 2.7.1.178, 2.7.1.45
   2-Dehydro-3-deoxy-D-gluconate + ATP → 2-Dehydro-3-deoxy-D-gluconate 6-phosphate + ADP + H+  (cytosol)
   Genes: RMET_RS24505

4. ATP:D-ribulose-5-phosphate 1-phosphotransferase, irreversible
   ATP + D-ribulose 5-phosphate(2-) → ADP + H+ + D-Ribulose 1,5-bisphosphate  (cytosol)
   Genes: RMET_RS07605

5. L-ribulose-5-phosphate 3-epimerase, EC 5.1.3.22, 5.-.-.-
   L-Ribulose 5-phosphate ⇌ L-Xylulose 5-phosphate  (cytosol)
   Genes: 266264.4.1912_38.peg or 266264.4.3567_38.peg
   MetaNetX MNXR5347